EMBL GEMs Chlamydophila caviae GPIC: Pentose phosphate pathway
Organism: Chlamydophila caviae GPIC
10 reactions and 8 genes.
The model file names no subsystems; reactions are grouped by the subsystem or pathway that their identifiers have in BiGG, VMH, KEGG or MetaCyc, so a group may be only a fragment of its pathway.

- D-Glucose 6-phosphate + NADP+ <-> 6-phospho-D-glucono-1,5-lactone + H+ + NADPH in the cytosol. Glucose 6-phosphate dehydrogenase (EC 1.1.1.49), encoded by WP_041462214.1.
- 6-phospho-D-glucono-1,5-lactone + H2O -> 6-Phospho-D-gluconate + H+ in the cytosol. 6-phosphogluconolactonase (EC 3.1.1.31), encoded by WP_011006497.1.
- 6-Phospho-D-gluconate + NADP+ -> CO2 + NADPH + D-Ribulose 5-phosphate in the cytosol. Phosphogluconate dehydrogenase (EC 1.1.1.44), encoded by WP_011006394.1.
- D-Ribulose 5-phosphate <-> D-Xylulose 5-phosphate in the cytosol. Ribulose 5-phosphate 3-epimerase (EC 5.1.3.1), encoded by WP_011006509.1.
- Alpha-D-Ribose 5-phosphate + D-Xylulose 5-phosphate <-> Glyceraldehyde 3-phosphate + Sedoheptulose 7-phosphate in the cytosol. Transketolase (EC 2.2.1.1), encoded by WP_011006830.1.
- Glyceraldehyde 3-phosphate + Sedoheptulose 7-phosphate <-> D-Erythrose 4-phosphate + D-Fructose 6-phosphate in the cytosol. Transaldolase (EC 2.2.1.2), encoded by WP_011006646.1.
- D-Erythrose 4-phosphate + D-Xylulose 5-phosphate <-> D-Fructose 6-phosphate + Glyceraldehyde 3-phosphate in the cytosol. Transketolase (EC 2.2.1.1), encoded by WP_011006830.1.
- Alpha-D-Ribose 5-phosphate <-> D-Ribulose 5-phosphate in the cytosol. Ribose-5-phosphate isomerase (EC 5.3.1.6), encoded by WP_011006589.1.
- D-Glucose 6-phosphate <-> Beta D glucose 6 phosphate in the cytosol. Glucose 6 phosphate isomerase (EC 5.3.1.9), encoded by WP_011006691.1.
- NADP+ + Beta D glucose 6 phosphate -> 6-phospho-D-glucono-1,5-lactone + H+ + NADPH in the cytosol. Beta-D-Glucose-6-phosphate NADP+ 1-oxoreductase (EC 1.1.1.49), encoded by WP_041462214.1.

Genes: WP_041462214.1, WP_011006691.1, WP_011006394.1, WP_011006497.1, WP_011006509.1, WP_011006589.1, WP_011006646.1, WP_011006830.1